Organism: Litorilituus sediminis. Proteins placed by automatic annotation (unreviewed entries).

Sub-pathway: acetyl-CoA from acetate
Step 1 of 2: acetate kinase (EC 2.7.2.1). Genes: ackA (EMK97_02970, A0A4P6P1E3)
  acetate + ATP = acetyl phosphate + ADP [RHEA:11352]
Step 2 of 2: phosphate acetyltransferase (EC 2.3.1.8). Genes: EMK97_02975 (A0A4P6P5Z8)
  acetyl-CoA + phosphate = acetyl phosphate + CoA [RHEA:19521]

Pathway: acetyl-CoA biosynthesis (metabolic intermediate biosynthesis) in Litorilituus sediminis.
